Organism: Halosimplex rubrum. Proteins placed by automatic annotation (unreviewed entries).

Sub-pathway: L-homoserine from L-aspartate
Step 1 of 3: aspartate kinase (EC 2.7.2.4). Genes: HZS55_02450 (A0A7D5T3T2)
  L-aspartate + ATP = 4-phospho-L-aspartate + ADP [RHEA:23776]

Sub-pathway: O-acetyl-L-homoserine from L-homoserine
Step 1 of 1: homoserine O-acetyltransferase (EC 2.3.1.31). Genes: metX (HZS55_20830, A0A7D5P2V4)
  L-homoserine + acetyl-CoA = O-acetyl-L-homoserine + CoA [RHEA:13701]

Not placed at a step:
Other members. Genes: HZS55_10255 (A0A7D5PAI7)

Pathway: L-methionine biosynthesis via de novo pathway (amino-acid biosynthesis) in Halosimplex rubrum.
